N(7)-methylguanine-tRNA biosynthesis in Carex littledalei

Class: tRNA modification. Proteins placed by automatic annotation (unreviewed entries).

Member: tRNA (guanine(46)-N(7))-methyltransferase (EC 2.1.1.33). Genes: FCM35_KLT06224 (A0A833QWW4)
  guanosine(46) in tRNA + S-adenosyl-L-methionine = N(7)-methylguanosine(46) in tRNA + S-adenosyl-L-homocysteine [RHEA:42708]
Other members. Genes: FCM35_KLT12857 (A0A833QNU1)
